AGORA2 Paenibacillus ihuae GD6: Methionine and cysteine metabolism
Organism: Paenibacillus ihuae GD6
22 reactions and 25 genes.
Reactions are grouped by the subsystem they have in other AGORA2 strains.

1. Methyltransferase (5MTHCYST), EC 2.1.1.-
   5 Methyltetrahydropteroyltri L glutamate + S-Adenosyl-L-homocysteine + H+ ⇌ S-Adenosyl-L-methionine + Tetrahydropteroyltri L glutamate  (cytoplasm)
   Genes: AQR02_RS29115 or AQR02_RS17280

2. Adenosylhomocysteinase (AHC), EC 3.3.1.1
   S-Adenosyl-L-homocysteine + H2O ⇌ Adenosine + L-homocysteine  (cytoplasm)
   Genes: AQR02_RS18635

3. O-Acetyl-L-homoserine acetate-lyase (AHSERL3), EC 2.5.1.49
   O-Acetyl-L-homoserine + Reduced thioredoxin + thiosulfate(2-) ⇌ Acetate + H+ + L-homocysteine + Sulfite + Oxidized thioredoxin  (cytoplasm)
   Genes: AQR02_RS15490 or AQR02_RS27165

4. cysteine synthase (Thiosulfate) (CYSS3r), EC 2.5.1.47
   O-Acetyl-L-serine + Reduced thioredoxin + thiosulfate(2-) ⇌ Acetate + L-cysteine + H+ + Sulfite + Oxidized thioredoxin  (cytoplasm)
   Genes: AQR02_RS08050 or AQR02_RS30375

5. Cysteine Desulfhydrase (CYSDS), EC 4.4.1.1
   L-cysteine + H2O → Hydrogen sulfide + Ammonium + Pyruvate  (cytoplasm)
   Genes: AQR02_RS06950

6. O-acetylhomoserine (thiol)-lyase (AHSERL2), EC 2.5.1.49
   O-Acetyl-L-homoserine + Hydrogen sulfide → Acetate + H+ + L-homocysteine  (cytoplasm)
   Genes: AQR02_RS27165 or AQR02_RS15490

7. 5-MethyltetrahydrofolateL-homocysteine S-methyltransferase (METSr), EC 2.1.1.13
   5-Methyltetrahydrofolate + L-homocysteine ⇌ H+ + L-methionine + 5,6,7,8-Tetrahydrofolate  (cytoplasm)
   Genes: AQR02_RS13150

8. Methionine Adenosyltransferase (METAT), EC 2.5.1.6
   ATP + H2O + L-methionine → S-Adenosyl-L-methionine + phosphate + Diphosphate  (cytoplasm)
   Genes: AQR02_RS20310

9. L-methionine-S-oxide reductase, reversible (METSOXR1r), EC 1.8.4.13, 1.8.4.14
   L-Methionine Sulfoxide + Reduced thioredoxin ⇌ H2O + L-methionine + Oxidized thioredoxin  (cytoplasm)
   Genes: AQR02_RS10290 or AQR02_RS01645 or AQR02_RS17265

10. 5 methyltetrahydropteroyltriglutamate homocysteine S methyltransferase (MTHPTGHM), EC 2.1.1.14
   5 Methyltetrahydropteroyltri L glutamate + L-homocysteine → L-methionine + Tetrahydropteroyltri L glutamate  (cytoplasm)
   Genes: AQR02_RS17280 or AQR02_RS29115

11. cysteine synthase (CYSS), EC 2.5.1.47
   O-Acetyl-L-serine + Hydrogen sulfide → Acetate + L-cysteine + H+  (cytoplasm)
   Genes: AQR02_RS30375 or AQR02_RS08050

12. O-Acetyl-L-homoserine succinate-lyase (adding cysteine) (METB1), EC 2.5.1.48
   O-Acetyl-L-homoserine + L-cysteine → Acetate + L-cystathionine + H+  (cytoplasm)
   Genes: AQR02_RS05345

13. cystathionine b-lyase (CYSTL), EC 4.4.1.8
   L-cystathionine + H2O → L-homocysteine + Ammonium + Pyruvate  (cytoplasm)
   Genes: AQR02_RS06950

14. O-succinylhomoserine lyase reversible (SHSL1r), EC 4.2.99.9
   L-cysteine + O-Succinyl-L-homoserine ⇌ L-cystathionine + H+ + Succinate  (cytoplasm)
   Genes: AQR02_RS05345

15. O-succinylhomoserine lyase (H2S), irreversible (SHSL2), EC 4.2.99.9
   Hydrogen sulfide + O-Succinyl-L-homoserine → H+ + L-homocysteine + Succinate  (cytoplasm)
   Genes: AQR02_RS27165 or AQR02_RS15490

16. S-adenosylhomocysteine nucleosidase reversible (AHCYSNS_r), EC 3.2.2.9
   S-Adenosyl-L-homocysteine + H2O ⇌ Adenine + S-Ribosyl-L-homocysteine  (cytoplasm)
   Genes: (AQR02_RS08555 or AQR02_RS15025) and (AQR02_RS15025 or AQR02_RS08555)

17. homoserine O-succinyltransferase (HSST), EC 2.3.1.46
   L-homoserine + Succinyl-CoA → CoA + O-Succinyl-L-homoserine  (cytoplasm)
   Genes: AQR02_RS05340

18. O-succinylhomoserine lyase (elimination) (SHSL4)
   H2O + O-Succinyl-L-homoserine → 2-Oxobutanoate + H+ + Ammonium + Succinate  (cytoplasm)
   Genes: AQR02_RS05345

19. RE3009C
   Phosphoadenosine phosphosulfate + Reduced thioredoxin → 2 H+ + adenosine 3,5-bismonophosphate(4-) + Sulfite + Oxidized thioredoxin  (cytoplasm)
   Genes: AQR02_RS30270 and AQR02_RS30270

20. Serine acetyltransferase (EC 2.3.1.30) (SERATi)
   Acetyl-CoA + L-serine → O-Acetyl-L-serine + CoA  (cytoplasm)
   Genes: AQR02_RS29970 or AQR02_RS22900

21. 2-keto-4-methylthiobutyrate transamination (UNK3), EC 2.6.1.5, 2.6.1.57
   2-keto-4-methylthiobutyrate + L-glutamate → 2-Oxoglutarate + L-methionine  (cytoplasm)
   Genes: AQR02_RS24800

22. L-Serine Ammonia-Lyase Ec:4.3.1.17 (r0060)
   L-serine → Ammonium + Pyruvate  (cytoplasm)
   Genes: (AQR02_RS10610 or AQR02_RS25300) and (AQR02_RS10605 or AQR02_RS25305)